Protein homeostasis > ubiquitin-proteasome system > ubiquitin-fold protein conjugation > Cullin-based ubiquitylation complexes > CUL3-BTB E3 ubiquitin ligase complexes > BTB/POZ substrate adaptor activities > substrate adaptor (BPM)
Panicum hallii, MapMan bin assignment (PLAZA 5.0)

Identifier: 19.2.2.8.2.2.6
Parent bin: Protein homeostasis > ubiquitin-proteasome system > ubiquitin-fold protein conjugation > Cullin-based ubiquitylation complexes > CUL3-BTB E3 ubiquitin ligase complexes > BTB/POZ substrate adaptor activities

Genes assigned to this bin (4):
- Pahal.2G001500
- Pahal.2G471400
- Pahal.9G057000
- Pahal.2G036800
